A KEGG organism pathway
Organism: Candidatus Pelagibacter giovannonii (Prokaryotes > Bacteria > Alphaproteobacteria > Pelagibacter)
Derived from the reference map by orthology, which does not show that the pathway is active here.

Genes:
  rpoB (E5R92_00420): DNA-directed RNA polymerase subunit beta [K03043; EC 2.7.7.6]
  rpoC (E5R92_00425): DNA-directed RNA polymerase subunit beta' [K03046; EC 2.7.7.6]
  E5R92_00565: DNA-directed RNA polymerase subunit alpha [K03040; EC 2.7.7.6]
  E5R92_00100: DNA-directed RNA polymerase subunit omega [K03060; EC 2.7.7.6]

The pathway described above: RNA polymerase - Candidatus Pelagibacter giovannonii
KEGG pathway peg03020
Class: Genetic Information Processing > Transcription
